Pathway: Glutathione metabolism - Natronomonas halophila
KEGG pathway nho00480
Organism: Natronomonas halophila (Prokaryotes > Archaea > Methanobacteriota > Natronomonas)
Derived from the reference map by orthology, which does not show that the pathway is active here.
Only part of this genome's gene assignments is listed here.
Class: Metabolism > Metabolism of other amino acids

[Reactions]
  Glutathione => Cys-Gly + L-Glutamate. Glutathione + H2O <=> Cys-Gly + L-Glutamate (R00494, EC 3.4.19.13). Catalysed by gamma-glutamyltranspeptidase / glutathione hydrolase: ggt (HWV23_08675).
  Glutathione + L-Amino acid => (5-L-Glutamyl)-L-amino acid + Cys-Gly. Glutathione + L-Amino acid <=> Cys-Gly + (5-L-Glutamyl)-L-amino acid (R01262, EC 2.3.2.2). Catalysed by gamma-glutamyltranspeptidase / glutathione hydrolase: ggt.
  R-S-Glutathione => R-S-Cysteinylglycine + L-Glutamate. R-S-Glutathione + H2O <=> R-S-Cysteinylglycine + L-Glutamate (R03916, EC 2.3.2.2). Catalysed by gamma-glutamyltranspeptidase / glutathione hydrolase: ggt.
  NADP+ => NADPH. Isocitrate + NADP+ <=> 2-Oxoglutarate + CO2 + NADPH + H+ (R00267, EC 1.1.1.42). Catalysed by isocitrate dehydrogenase: icd (HWV23_01205).
  NADP+ => NADPH. 6-Phospho-D-gluconate + NADP+ <=> D-Ribulose 5-phosphate + CO2 + NADPH + H+ (R01528, EC 1.1.1.44). Catalysed by 6-phosphogluconate dehydrogenase: gnd (HWV23_08425).
